L-lysine biosynthesis via DAP pathway in Panicum miliaceum

Class: Amino-acid biosynthesis. Proteins placed by automatic annotation (unreviewed entries).

Sub-pathway: (S)-tetrahydrodipicolinate from L-aspartate
Step 1 of 4: aspartate kinase (EC 2.7.2.4). Genes: C2845_PM04G08210 (A0A3L6QSD7), C2845_PM02G41510 (A0A3L6SES7), C2845_PM07G33540 (A0A3L6SR69), C2845_PM03G25750 (A0A3L6TBI9), C2845_PM01G48880 (A0A3L6TGM5)
  L-aspartate + ATP = 4-phospho-L-aspartate + ADP [RHEA:23776]
Step 1 of 4: aspartate kinase (EC 2.7.2.4); homoserine dehydrogenase (EC 1.1.1.3). Genes: C2845_PM04G16310 (A0A3L6QQ43), C2845_PM03G30710 (A0A3L6TDS4)
  L-aspartate + ATP = 4-phospho-L-aspartate + ADP [RHEA:23776]
  L-homoserine + NADP(+) = L-aspartate 4-semialdehyde + NADPH + H(+) [RHEA:15761]
  L-homoserine + NAD(+) = L-aspartate 4-semialdehyde + NADH + H(+) [RHEA:15757]
Step 2 of 4: aspartate-semialdehyde dehydrogenase (EC 1.2.1.11). Genes: C2845_PM01G27490 (A0A3L6TLQ9)
  L-aspartate 4-semialdehyde + phosphate + NADP(+) = 4-phospho-L-aspartate + NADPH + H(+) [RHEA:24284]
Step 3 of 4: 4-hydroxy-tetrahydrodipicolinate synthase (EC 4.3.3.7). Genes: C2845_PM10G18050 (A0A3L6P9Y2), C2845_PM10G11800 (A0A3L6PF70), C2845_PM16G16760 (A0A3L6PUE1), C2845_PM09G13940 (A0A3L6S462), C2845_PM09G20610 (A0A3L6S4A1)
  L-aspartate 4-semialdehyde + pyruvate = (2S,4S)-4-hydroxy-2,3,4,5-tetrahydrodipicolinate + H2O + H(+) [RHEA:34171]

Sub-pathway: DL-2,6-diaminopimelate from LL-2,6-diaminopimelate
Step 1 of 1: diaminopimelate epimerase (EC 5.1.1.7). Genes: C2845_PM06G31300 (A0A3L6RB64), C2845_PM05G14570 (A0A3L6SWR9)
  (2S,6S)-2,6-diaminopimelate = meso-2,6-diaminopimelate [RHEA:15393]

Not placed at a step:
Other members. Genes: C2845_PM02G05960 (A0A3L6SFL9)
